One subsystem of 16bestgem Fistulifera solaris, a genome-scale metabolic model of Fistulifera solaris: 4 reactions and 10 genes.

- hydrogen peroxide + Fe2+ → hydroxyl radical + OH- + Fe3+ in the cytosol. Fenton reaction, no gene assigned.
- 4-(methylsulfanyl)-2-oxobutanoate + hydroxyl radical → ethene + methanethiol + 2 CO2 in the cytosol. RXN-12539, no gene assigned.
- 2 dioxygen + 2 Fe2+ → 2 superoxide + 2 Fe3+ in the cytosol. RXN-12541, no gene assigned.
- 2 superoxide + 2 H+ → hydrogen peroxide + dioxygen in the cytosol. superoxide dismutase, Fe-Mn family, encoded by (FisN_4Hh556 and FisN_4Lh556) or (FisN_27Hh052 and FisN_27Lh052) or (FisN_20Hh083 and FisN_20Lh083) or (FisN_29Hh086 and FisN_29Lh086) or (FisN_23Lh092 and FisN_23Hh092).

Genes: FisN_4Hh556, FisN_4Lh556, FisN_27Hh052, FisN_27Lh052, FisN_20Hh083, FisN_20Lh083, FisN_29Hh086, FisN_29Lh086, FisN_23Lh092, FisN_23Hh092

Subsystem: ethylene biosynthesis III (microbes)